aerobic respiration I (cytochrome c) in Fistulifera solaris
Subsystem of 16bestgem Fistulifera solaris, a genome-scale metabolic model of Fistulifera solaris. It holds 4 reactions and 75 genes.

- a ubiquinol [cytosol] + 2 an oxidized c-type cytochrome [extracellular] -> 2 H+ [extracellular] + a ubiquinone [cytosol] + 2 a reduced c-type cytochrome [extracellular]. ubiquinol-cytochrome c reductase iron-sulfur subunit, encoded by (FisN_9Hh203 and FisN_9Lh203) or (FisN_8Lh070 and FisN_8Hh070) or (FisN_12Hh155 and FisN_12Lh155) or (FisN_5Lh419 and FisN_5Hh419) or (FisN_15Lh285 and FisN_15Hh285).
- 8 H+ [cytosol] + dioxygen [cytosol] + 4 a reduced c-type cytochrome [extracellular] -> 4 H+ [extracellular] + 2 H2O [cytosol] + 4 an oxidized c-type cytochrome [extracellular]. cytochrome c oxidase subunit 6b, encoded by (FisN_15Lu085) or (FisN_1Hh696 and FisN_1Lh696) or (FisN_31Lh073 and FisN_31Hh073) or (FisN_9Lh037 and FisN_9Hh037).
- NADH [cytosol] + a ubiquinone [cytosol] + 5 H+ [cytosol] <-> 4 H+ [extracellular] + NAD+ [cytosol] + a ubiquinol [cytosol]. NADH dehydrogenase (ubiquinone) Fe-S protein 8, encoded by (FisN_6Lh217 and FisN_6Hh217) or (FisN_8Hh288 and FisN_8Lh288) or (FisN_1Hh312 and FisN_1Lh312) or (FisN_17Lh026 and FisN_17Hh026) or (FisN_12Hh303 and FisN_12Lh303) or (FisN_2Lh505 and FisN_2Hh505) or (FisN_30Lh077 and FisN_30Hh077) or (FisN_18Lh043 and FisN_18Hh043) or (FisN_5Lh417 and FisN_5Hh417) or (FisN_16Lh310 and FisN_16Hh310) or (FisN_1Lh552 and FisN_1Hh552) or (FisN_13Hh034 and FisN_13Lh034) or (FisN_21Hu254) or (FisN_4Hh144 and FisN_4Lh144) or (FisN_13Lh049 and FisN_13Hh049) or (FisN_23Hh135 and FisN_23Lh135) or (FisN_20Hh013 and FisN_20Lh013) or (FisN_5Lh385 and FisN_5Hh385) or (FisN_19Hh240 and FisN_19Lh240) or (FisN_18Hh043 and FisN_18Lh043 and FisN_19Lh240 and FisN_19Hh240 and FisN_20Hh013 and FisN_20Lh013) or (FisN_4Hu524) or (FisN_24Hh119 and FisN_24Lh119) or (FisN_5Lh305 and FisN_5Hh305) or (FisN_3Hh419 and FisN_3Lh419) or (FisN_5Hh433 and FisN_5Lh433) or (FisN_4Hh311 and FisN_4Lh311).
- a ubiquinone + succinate -> a ubiquinol + fumarate in the cytosol. succinate dehydrogenase (ubiquinone) cytochrome b560 subunit, encoded by (FisN_15Lh182 and FisN_15Hh182) or (FisN_11Hh010 and FisN_11Lh010) or (FisN_10Lh148 and FisN_10Hh148) or (FisN_18Hh084 and FisN_18Lh084) or (FisN_24Hh229 and FisN_24Lh229).